Auxin signalling

Organism: Brachypodium distachyon
Source: Plant Reactome R-BDI-5608118; GO: auxin-activated signaling pathway (GO:0009734)

Inferred computationally, by protein orthology, from the curated rice pathway; names of forms and residue numbers follow that pathway's proteins.

Parent pathway: Hormone signaling, transport, and metabolism; Regulation of seed size

Steps (the source gives no order; links and order are inferred where one step's product is used by another):

Step 1: IAA/ABP1
Inputs: IAA + LOC100830045
Outputs: IAA/ABP1
Location: plasma membrane
Where:
  IAA = indole-3-acetic acid
  IAA/ABP1 = complex of LOC100830045, IAA
Next: step 2

Step 2: IAA/ABP1/SKU5_CBP1
Inputs: IAA/ABP1 + SKU5_CBP1
Outputs: IAA/ABP1/SKU5_CBP1
Location: plasma membrane
Where:
  SKU5_CBP1 = any of LOC100822052, LOC100844793
  IAA/ABP1/SKU5_CBP1 = complex of IAA/ABP1, SKU5_CBP1
Next: step 3

Step 3: IAA/ABP release
Inputs: IAA/ABP1/SKU5_CBP1 [plasma membrane]
Outputs: IAA/ABP1 [cytosol]
Next: step 5

Step 4: Clathrin-mediated endocytosis of PIN protein
Inputs: PIN [plasma membrane]
Outputs: PIN protein [endosome]
Where:
  PIN = any of LOC100837998, LOC100838836, LOC100830708, LOC100826548, LOC100840806, LOC100841516
  PIN protein = any of LOC100837998, LOC100838836, LOC100830708, LOC100826548, LOC100840806, LOC100841516
Next: step 5

Step 5: IAA efflux
Inputs: IAA/ABP1 [cytosol] + PIN protein [endosome]
Outputs: LOC100830045 [cytosol] + PIN/IAA [cytosol]
Where:
  PIN/IAA = complex of PIN protein, IAA
Next: step 6

Step 6: IAA efflux into nucleus
Inputs: PIN/IAA [cytosol]
Outputs: IAA [nucleoplasm]
Next: step 7

Step 7: TIRI-IAA-AUX/IAA interaction (Auxin binds TIR1 and Aux/IAA)
Inputs: IAA + AUX/IAA protein + TIR1/AFB like
Outputs: TIR1-IAA-AUX/IAA complex
Location: nucleoplasm
Where:
  AUX/IAA protein = any of LOC100841339, LOC100833893, LOC100833149, LOC100844126, LOC100839395, LOC100823365, LOC100827467, LOC100833982, LOC100822779, LOC100833874, LOC100833839, LOC100828590, LOC100834918, LOC100823989, LOC100833907
  TIR1/AFB like = any of LOC100824533, LOC100822026, LOC100839342, LOC100822494, Homologues of AFB like (LOC_Os02g52230)
  Homologues of AFB like (LOC_Os02g52230) = any of LOC100841538, LOC100841232
  TIR1-IAA-AUX/IAA complex = complex of AUX/IAA protein, TIR1/AFB like, IAA
Next: step 8

Step 8: Ubiquitination and degradation of AUX/IAA
Inputs: TIR1-IAA-AUX/IAA complex
Location: nucleoplasm

Step 9: ARF inactivation by AUX/IAA
Inputs: ARF + AUX/IAA protein
Outputs: AUX/IAA-ARF complex
Location: nucleoplasm
Where:
  ARF = any of LOC100823699, LOC100830217, LOC100824778, LOC100837546, LOC100838160, LOC100823758, LOC100834193, LOC100836914, LOC100842100, LOC100824752, LOC100843055, LOC100829904, LOC100834181, LOC100841363, LOC100842263, LOC100826105
  AUX/IAA-ARF complex = complex of ARF, AUX/IAA protein

Step 10: ROP activation
Inputs: ROP-GDP (LOC_Os02g02840-GDP)
Outputs: ROP-GTP (LOC_Os02g02840-GTP)
Location: cytosol
Activated by: Homologues of SPK1 like (LOC_Os03g21080)
Where:
  ROP-GDP (LOC_Os02g02840-GDP) = complex of LOC100828208, GDP
  ROP-GTP (LOC_Os02g02840-GTP) = complex of LOC100828208, GTP
  Homologues of SPK1 like (LOC_Os03g21080) = any of LOC100836912, LOC100845304

Genes (49): LOC100822026, LOC100822052, LOC100822494, LOC100822779, LOC100823365, LOC100823699, LOC100823758, LOC100823989, LOC100824533, LOC100824752, LOC100824778, LOC100826105, LOC100826548, LOC100827467, LOC100828208, LOC100828590, LOC100829904, LOC100830045, LOC100830217, LOC100830708, LOC100833149, LOC100833839, LOC100833874, LOC100833893, LOC100833907, LOC100833982, LOC100834181, LOC100834193, LOC100834918, LOC100836912, LOC100836914, LOC100837546, LOC100837998, LOC100838160, LOC100838836, LOC100839342, LOC100839395, LOC100840806, LOC100841232, LOC100841339, LOC100841363, LOC100841516, LOC100841538, LOC100842100, LOC100842263, LOC100843055, LOC100844126, LOC100844793, LOC100845304